# Pentose phosphate pathway - Roseomonas gilardii
KEGG pathway rgi00030
Organism: Roseomonas gilardii (Prokaryotes > Bacteria > Alphaproteobacteria > Roseomonas)
Genes are placed on KEGG's reference pathway by orthology. The organism may not use every step.
Class: Metabolism > Carbohydrate metabolism

The pentose phosphate pathway is a process of glucose turnover that produces NADPH as reducing equivalents and pentoses as essential parts of nucleotides. There are two different phases in the pathway. One is irreversible oxidative phase in which glucose-6P is converted to ribulose-5P by oxidative decarboxylation, and NADPH is generated. The other is reversible non-oxidative phase in which phosphorylated sugars are interconverted to generate xylulose-5P, ribulose-5P, and ribose-5P. Phosphoribosyl pyrophosphate (PRPP) formed from ribose-5P is an activated compound used in the biosynthesis of histidine and purine/pyrimidine nucleotides. This pathway map also shows the Entner-Doudoroff pathway where 6-P-gluconate is dehydrated and then cleaved into pyruvate and glyceraldehyde-3P.

Pentose phosphate pathway, non-oxidative phase, fructose-6P => ribose-5P (module M00007, complete in this genome)
1) D-Fructose 6-phosphate + D-Glyceraldehyde 3-phosphate <=> D-Erythrose 4-phosphate + D-Xylulose 5-phosphate (R01067, EC 2.2.1.1). Catalysed by transketolase: RGI145_07010, RGI145_22310, RGI145_22315.
2) D-Erythrose 4-phosphate + D-Fructose 6-phosphate <=> Sedoheptulose 7-phosphate + D-Glyceraldehyde 3-phosphate. Sedoheptulose 7-phosphate + D-Glyceraldehyde 3-phosphate <=> D-Erythrose 4-phosphate + D-Fructose 6-phosphate (R08575, EC 2.2.1.2). Catalysed by transaldolase: RGI145_02565.
3) Sedoheptulose 7-phosphate + D-Glyceraldehyde 3-phosphate <=> D-Ribose 5-phosphate + D-Xylulose 5-phosphate (R01641, EC 2.2.1.1). Catalysed by transketolase: RGI145_07010, RGI145_22310, RGI145_22315.
4) D-Xylulose 5-phosphate <=> D-Ribulose 5-phosphate. D-Ribulose 5-phosphate <=> D-Xylulose 5-phosphate (R01529, EC 5.1.3.1). Catalysed by ribulose-phosphate 3-epimerase: RGI145_04115.
5) D-Ribulose 5-phosphate <=> D-Ribose 5-phosphate. D-Ribose 5-phosphate <=> D-Ribulose 5-phosphate (R01056, EC 5.3.1.6). Catalysed by ribose 5-phosphate isomerase B: RGI145_08810.

Entner-Doudoroff pathway, glucose-6P => glyceraldehyde-3P + pyruvate (module M00008, complete in this genome)
1) beta-D-Glucose 6-phosphate => D-Glucono-1,5-lactone 6-phosphate. beta-D-Glucose 6-phosphate + NADP+ <=> D-Glucono-1,5-lactone 6-phosphate + NADPH + H+ (R02736, EC 1.1.1.363, 1.1.1.49). Catalysed by glucose-6-phosphate 1-dehydrogenase: RGI145_16225.
2) D-Glucono-1,5-lactone 6-phosphate => 6-Phospho-D-gluconate. D-Glucono-1,5-lactone 6-phosphate + H2O <=> 6-Phospho-D-gluconate (R02035, EC 3.1.1.31). Catalysed by 6-phosphogluconolactonase: RGI145_16710, RGI145_21710, RGI145_23380.
3) 6-Phospho-D-gluconate => 2-Dehydro-3-deoxy-6-phospho-D-gluconate. 6-Phospho-D-gluconate <=> 2-Dehydro-3-deoxy-6-phospho-D-gluconate + H2O (R02036, EC 4.2.1.12). Catalysed by phosphogluconate dehydratase: RGI145_16230.
4) 2-Dehydro-3-deoxy-6-phospho-D-gluconate <=> D-Glyceraldehyde 3-phosphate + Pyruvate (R05605, EC 4.1.2.14). Catalysed by 2-dehydro-3-deoxyphosphogluconate aldolase / (4S)-4-hydroxy-2-oxoglutarate aldolase: RGI145_08115.

Pentose phosphate pathway (Pentose phosphate cycle) (module M00004, partly present)
1) beta-D-Glucose 6-phosphate => D-Glucono-1,5-lactone 6-phosphate. Reaction R02736 (RGI145_16225), as in step 1 of module M00008. Alternatively: beta-D-Glucose 6-phosphate + NAD+ <=> D-Glucono-1,5-lactone 6-phosphate + NADH + H+ (R10907, EC 1.1.1.363). Catalysed by glucose-6-phosphate 1-dehydrogenase: RGI145_16225.
2) D-Glucono-1,5-lactone 6-phosphate => 6-Phospho-D-gluconate. Reaction R02035 (RGI145_16710, RGI145_21710, RGI145_23380), as in step 2 of module M00008.
3) 6-Phospho-D-gluconate => D-Ribulose 5-phosphate. Reaction R01528 or R10221. No gene is listed for this step.
4) D-Ribulose 5-phosphate <=> D-Xylulose 5-phosphate. Reaction R01529 (RGI145_04115), as in step 4 of module M00007.
5) From the product of step 3: D-Ribulose 5-phosphate <=> D-Ribose 5-phosphate. Reaction R01056 (RGI145_08810), as in step 5 of module M00007.
6) D-Ribose 5-phosphate + D-Xylulose 5-phosphate <=> Sedoheptulose 7-phosphate + D-Glyceraldehyde 3-phosphate. Reaction R01641 (RGI145_07010, RGI145_22310, RGI145_22315), as in step 3 of module M00007.
7) Sedoheptulose 7-phosphate + D-Glyceraldehyde 3-phosphate <=> D-Erythrose 4-phosphate + D-Fructose 6-phosphate. Reaction R08575 (RGI145_02565), as in step 2 of module M00007.
8) D-Erythrose 4-phosphate + D-Xylulose 5-phosphate <=> D-Fructose 6-phosphate + D-Glyceraldehyde 3-phosphate. Reaction R01067 (RGI145_07010, RGI145_22310, RGI145_22315), as in step 1 of module M00007.
9) D-Fructose 6-phosphate <=> alpha-D-Glucose 6-phosphate. alpha-D-Glucose 6-phosphate <=> D-Fructose 6-phosphate (R13199, EC 5.3.1.9). Catalysed by glucose-6-phosphate isomerase: RGI145_16010.
10) alpha-D-Glucose 6-phosphate <=> beta-D-Glucose 6-phosphate (R02739, EC 5.3.1.9). Catalysed by glucose-6-phosphate isomerase: RGI145_16010.

Formaldehyde assimilation, ribulose monophosphate pathway (module M00345, partly present)
1) D-Ribulose 5-phosphate + Formaldehyde <=> D-arabino-Hex-3-ulose 6-phosphate. Reaction R05338. No gene is listed for this step.
2) D-arabino-Hex-3-ulose 6-phosphate <=> D-Fructose 6-phosphate. Reaction R05339. No gene is listed for this step.
3) D-Fructose 6-phosphate => D-Fructose 1,6-bisphosphate. ATP + D-Fructose 6-phosphate <=> ADP + D-Fructose 1,6-bisphosphate (R00756, EC 2.7.1.11). Catalysed by 6-phosphofructokinase 2: RGI145_10970.
4) D-Fructose 1,6-bisphosphate <=> D-Glyceraldehyde 3-phosphate. D-Fructose 1,6-bisphosphate <=> Glycerone phosphate + D-Glyceraldehyde 3-phosphate (R01068, EC 4.1.2.13). Catalysed by fructose-bisphosphate aldolase, class II: RGI145_16575; fructose-bisphosphate aldolase, class I: RGI145_10825.

Further reactions
D-Ribose 5-phosphate <=> 5-Phospho-alpha-D-ribose 1-diphosphate. ATP + D-Ribose 5-phosphate <=> AMP + 5-Phospho-alpha-D-ribose 1-diphosphate (R01049, EC 2.7.6.1). Catalysed by ribose-phosphate pyrophosphokinase: RGI145_03480.
2-Dehydro-3-deoxy-D-gluconate => 2-Dehydro-3-deoxy-6-phospho-D-gluconate. ATP + 2-Dehydro-3-deoxy-D-gluconate <=> ADP + 2-Dehydro-3-deoxy-6-phospho-D-gluconate (R01541, EC 2.7.1.45). Catalysed by 2-dehydro-3-deoxygluconokinase: RGI145_08110.
D-Fructose 1,6-bisphosphate => D-Fructose 6-phosphate. D-Fructose 1,6-bisphosphate + H2O <=> D-Fructose 6-phosphate + Orthophosphate (R00762, EC 3.1.3.11). Catalysed by fructose-1,6-bisphosphatase II / sedoheptulose-1,7-bisphosphatase: RGI145_06970.
alpha-D-Glucose 6-phosphate <=> beta-D-Fructose 6-phosphate (R02740, EC 5.3.1.9). Catalysed by glucose-6-phosphate isomerase: RGI145_16010.
D-Gluconic acid => 2-Keto-D-gluconic acid. D-Gluconic acid + FAD <=> 2-Keto-D-gluconic acid + FADH2 (R01741, EC 1.1.99.3). Catalysed by gluconate 2-dehydrogenase alpha chain: RGI145_05485, RGI145_21875; gluconate 2-dehydrogenase gamma chain: RGI145_05480, RGI145_21880.
D-Glycerate => 2-Phospho-D-glycerate. D-Glycerate + ATP <=> 2-Phospho-D-glycerate + ADP (R08572, EC 2.7.1.165). Catalysed by glycerate 2-kinase: RGI145_06390.
D-Glucono-1,5-lactone => D-Gluconic acid. D-Glucono-1,5-lactone + H2O <=> D-Gluconic acid (R01519, EC 3.1.1.17). Catalysed by gluconolactonase: RGI145_02370, RGI145_06035.
D-Ribose <=> D-Ribose 5-phosphate. ATP + D-Ribose <=> ADP + D-Ribose 5-phosphate (R01051, EC 2.7.1.15). Catalysed by ribokinase: RGI145_19735.
beta-D-Glucose <=> D-Glucono-1,5-lactone. beta-D-Glucose + NAD+ <=> D-Glucono-1,5-lactone + NADH + H+ (R01520, EC 1.1.1.47). Catalysed by glucose 1-dehydrogenase: RGI145_14275.
beta-D-Glucose <=> D-Glucono-1,5-lactone. beta-D-Glucose + NADP+ <=> D-Glucono-1,5-lactone + NADPH + H+ (R01521, EC 1.1.1.47). Catalysed by glucose 1-dehydrogenase: RGI145_14275.
2-Deoxy-D-ribose 5-phosphate <=> D-Glyceraldehyde 3-phosphate. 2-Deoxy-D-ribose 5-phosphate <=> D-Glyceraldehyde 3-phosphate + Acetaldehyde (R01066, EC 4.1.2.4). Catalysed by deoxyribose-phosphate aldolase: RGI145_20385.
Deoxyribose <=> 2-Deoxy-D-ribose 5-phosphate. 2-Deoxy-D-ribose 5-phosphate + ADP <=> Deoxyribose + ATP (R02750, EC 2.7.1.15). Catalysed by ribokinase: RGI145_19735.
D-Glucose => D-Glucono-1,5-lactone. D-Glucose + Ubiquinone <=> D-Glucono-1,5-lactone + Ubiquinol (R06620, EC 1.1.5.2). Catalysed by quinoprotein glucose dehydrogenase: RGI145_13165.
D-Ribose 1,5-bisphosphate => 5-Phospho-alpha-D-ribose 1-diphosphate. D-Ribose 1,5-bisphosphate + ATP <=> 5-Phospho-alpha-D-ribose 1-diphosphate + ADP (R06836, EC 2.7.4.23). Catalysed by ribose 1,5-bisphosphokinase: RGI145_17200.

Compounds on the reference map, across all species
Pyruvate; D-Glucose; D-Fructose 6-phosphate; D-Ribose 5-phosphate; D-Glyceraldehyde 3-phosphate; 5-Phospho-alpha-D-ribose 1-diphosphate; D-Ribose; 3-Phospho-D-glycerate; D-Glucono-1,5-lactone; D-Ribulose 5-phosphate; 2-Dehydro-3-deoxy-D-gluconate; beta-D-Glucose; D-Xylulose 5-phosphate; D-Gluconic acid; D-Glycerate; D-Erythrose 4-phosphate; 6-Phospho-D-gluconate; D-Fructose 1,6-bisphosphate; D-Glyceraldehyde; alpha-D-Ribose 1-phosphate; 2-Phospho-D-glycerate; alpha-D-Glucose 6-phosphate; 2-Deoxy-D-ribose 1-phosphate; 2-Deoxy-D-ribose 5-phosphate; D-Ribose 1,5-bisphosphate; beta-D-Glucose 6-phosphate; D-Ribulose 1,5-bisphosphate; 6-Phospho-2-dehydro-D-gluconate; D-Glucono-1,5-lactone 6-phosphate; Deoxyribose; Sedoheptulose; 2-Amino-2-deoxy-D-gluconate; 2-Dehydro-3-deoxy-6-phospho-D-gluconate; Sedoheptulose 7-phosphate; D-arabino-Hex-3-ulose 6-phosphate; 2-Keto-D-gluconic acid; D-Glucosaminate-6-phosphate

Modules complete in this genome
PRPP biosynthesis, ribose-5P => PRPP (M00005)
Pentose phosphate pathway, non-oxidative phase, fructose-6P => ribose-5P (M00007)
Entner-Doudoroff pathway, glucose-6P => glyceraldehyde-3P + pyruvate (M00008)

Related pathways
Glycolysis / Gluconeogenesis; Pentose and glucuronate interconversions; Galactose metabolism; Purine metabolism; Pyrimidine metabolism; Histidine metabolism; Glyoxylate and dicarboxylate metabolism; Vitamin B6 metabolism
